Organism: Daedalea quercina L-15889. Proteins placed by automatic annotation (unreviewed entries).

Sub-pathway: (R)-pantoate from 3-methyl-2-oxobutanoate
Step 1 of 2: 3-methyl-2-oxobutanoate hydroxymethyltransferase (EC 2.1.2.11). Genes: DAEQUDRAFT_731473 (A0A165MA51)
  (6R)-5,10-methylene-5,6,7,8-tetrahydrofolate + 3-methyl-2-oxobutanoate + H2O = 2-dehydropantoate + (6S)-5,6,7,8-tetrahydrofolate [RHEA:11824]

Sub-pathway: (R)-pantothenate from (R)-pantoate and beta-alanine
Step 1 of 1: pantoate--beta-alanine ligase (AMP-forming) (EC 6.3.2.1). Genes: DAEQUDRAFT_669794 (A0A165QE36)
  (R)-pantoate + beta-alanine + ATP = (R)-pantothenate + AMP + diphosphate + H(+) [RHEA:10912]

Pathway: (R)-pantothenate biosynthesis (cofactor biosynthesis) in Daedalea quercina L-15889.
